Molybdopterin biosynthesis in Tepidimonas thermarum

Class: Cofactor biosynthesis. Proteins placed by automatic annotation (unreviewed entries).

Member: molybdopterin synthase (EC 2.8.1.12). Genes: moaE (Tther_00146, A0A554X990)
  2 [molybdopterin-synthase sulfur-carrier protein]-C-terminal-Gly-aminoethanethioate + cyclic pyranopterin phosphate + H2O = molybdopterin + 2 [molybdopterin-synthase sulfur-carrier protein]-C-terminal Gly-Gly + 2 H(+) [RHEA:26333]
Member: molybdopterin adenylyltransferase (EC 2.7.7.75). Genes: mog (Tther_00805, A0A554X4Z0)
  molybdopterin + ATP + H(+) = adenylyl-molybdopterin + diphosphate [RHEA:31331]
Member: molybdopterin molybdotransferase (EC 2.10.1.1). Genes: moeA_2 (Tther_00326, A0A554X7L1), moeA_1 (Tther_00148, A0A554X943)
  adenylyl-molybdopterin + molybdate = Mo-molybdopterin + AMP + H(+) [RHEA:35047]
Member: GTP 3',8-cyclase (EC 4.1.99.22). Genes: moaA (Tther_00328, A0A554X7L8)
  GTP + AH2 + S-adenosyl-L-methionine = (8S)-3',8-cyclo-7,8-dihydroguanosine 5'-triphosphate + 5'-deoxyadenosine + L-methionine + A + H(+) [RHEA:49576]
Member: cyclic pyranopterin monophosphate synthase (EC 4.6.1.17). Genes: moaC (Tther_01920, A0A554WYL1)
  (8S)-3',8-cyclo-7,8-dihydroguanosine 5'-triphosphate = cyclic pyranopterin phosphate + diphosphate [RHEA:49580]
